Pathway: Galactose metabolism - Mycobacterium spongiae
KEGG pathway mspg00052
Organism: Mycobacterium spongiae (Prokaryotes > Bacteria > Actinomycetota > Mycobacterium)
Derived from the reference map by orthology, which does not show that the pathway is active here.
Class: Metabolism > Carbohydrate metabolism

UDP-Galf biosynthesis, UDP-Glc => UDP-Galf (module M01004, complete in this genome)
(1) UDP-glucose <=> UDP-alpha-D-galactose (R00291, EC 5.1.3.2). Catalysed by UDP-glucose 4-epimerase: F6B93_03365, F6B93_20880.
(2) UDP-alpha-D-galactose <=> UDP-alpha-D-galactofuranose (R00505, EC 5.4.99.9). Catalysed by UDP-galactopyranose mutase: glf (F6B93_21970).

Further reactions
* D-Galactose <=> alpha-D-Galactose (R10619, EC 5.1.3.3). Catalysed by aldose 1-epimerase: F6B93_02515.
* D-Tagatose 6-phosphate <=> D-Tagatose 1,6-bisphosphate. D-Tagatose 6-phosphate + ATP <=> D-Tagatose 1,6-bisphosphate + ADP (R03236, EC 2.7.1.11). Catalysed by ATP-dependent phosphofructokinase / diphosphate-dependent phosphofructokinase: F6B93_06885, F6B93_21560.
* alpha-D-Glucose <=> alpha-D-Glucose 6-phosphate. ATP + alpha-D-Glucose <=> ADP + alpha-D-Glucose 6-phosphate (R01786, EC 2.7.1.2). Catalysed by glucokinase: F6B93_04075.
* Sucrose => D-Glucose + D-Fructose. Sucrose + H2O <=> D-Fructose + D-Glucose (R00801, EC 3.2.1.20). Catalysed by alpha-glucosidase: F6B93_15625.
* D-Glucose 1-phosphate <=> UDP-glucose. UTP + D-Glucose 1-phosphate <=> Diphosphate + UDP-glucose (R00289, EC 2.7.7.9). Catalysed by UTP--glucose-1-phosphate uridylyltransferase: F6B93_18005.
* D-Glucose 1-phosphate <=> alpha-D-Glucose 6-phosphate (R00959, EC 5.4.2.2). Catalysed by phosphoglucomutase: pgm (F6B93_06485).

Modules complete in this genome
* UDP-Galf biosynthesis, UDP-Glc => UDP-Galf (M01004)
